EMBL GEMs Marinospirillum insulare DSM 21763: Fatty Acid Degradation
Organism: Marinospirillum insulare DSM 21763
3 reactions and 3 genes.
The model file names no subsystems; reactions are grouped by the subsystem or pathway that their identifiers have in BiGG, VMH, KEGG or MetaCyc, so a group may be only a fragment of its pathway.

1. Acyl-CoA dehydrogenase (butanoyl-CoA), EC 1.3.99.2
   Crotonoyl-CoA + H+ + NADH → Butanoyl-CoA + NAD+  (cytosol)
   Genes: WP_027851284.1

2. Acyl-CoA dehydrogenase (hexanoyl-CoA), EC 1.3.1.44
   H+ + Trans-Hex-2-enoyl-CoA + NADH → Hexanoyl-CoA (n-C6:0CoA) + NAD+  (cytosol)
   Genes: WP_027851284.1

3. Fatty acid  CoA ligase  tetradecanoate
   ATP + CoA + Tetradecanoate (n-C14:0) → AMP + Diphosphate + Tetradecanoyl-CoA (n-C14:0CoA)  (cytosol)
   Genes: WP_027851287.1 or WP_036239482.1